# DNA damage response > DNA damage sensing and signalling > DNA damage checkpoint activation > 9-1-1 DNA damage sensor complex > component HUS1

Organism: Oryza sativa ssp. indica
Source: MapMan bin assignment (PLAZA 5.0)

Genes assigned to this bin (1):
- OsR498G0408941200.01

Identifier: 14.1.3.2.3
Parent bin: DNA damage response > DNA damage sensing and signalling > DNA damage checkpoint activation > 9-1-1 DNA damage sensor complex
